# Streptomycin biosynthesis - Geovibrio thiophilus
KEGG pathway gtl00521
Organism: Geovibrio thiophilus (Prokaryotes > Bacteria > Deferribacterota > Geovibrio)
Derived from the reference map by orthology, which does not show that the pathway is active here.
Class: Metabolism > Biosynthesis of other secondary metabolites

[Reactions]
  dTDP-glucose => dTDP-4-oxo-6-deoxy-D-glucose. dTDP-glucose <=> dTDP-4-oxo-6-deoxy-D-glucose + H2O (R06513, EC 4.2.1.46). Catalysed by dTDP-glucose 4,6-dehydratase: EP073_00325.
  D-Glucose 1-phosphate <=> D-Glucose 6-phosphate (R08639, EC 5.4.2.2). Catalysed by phosphomannomutase / phosphoglucomutase: EP073_10030.
  1D-myo-Inositol 3-phosphate => myo-Inositol. 1D-myo-Inositol 3-phosphate + H2O <=> myo-Inositol + Orthophosphate (R01187, EC 3.1.3.25). Catalysed by myo-inositol-1(or 4)-monophosphatase: EP073_07300, EP073_01390.
  D-Glucose => D-Glucose 6-phosphate. ATP + D-Glucose <=> ADP + D-Glucose 6-phosphate (R00299, EC 2.7.1.2). Catalysed by glucokinase: EP073_12250.
